L-homocysteine biosynthesis in Lipingzhangella halophila

Class: Amino-acid biosynthesis. Proteins placed by automatic annotation (unreviewed entries).

Sub-pathway: L-homocysteine from S-adenosyl-L-homocysteine
Step 1 of 1: adenosylhomocysteinase (EC 3.13.2.1). Genes: ahcY (F4561_004717, A0A7W7W496), ahcY (F4561_004718, A0A7W7W4S5)
  S-adenosyl-L-homocysteine + H2O = L-homocysteine + adenosine [RHEA:21708]
